Galactose metabolism in Brevibacterium jeotgali

Class: Carbohydrate metabolism. Proteins placed by automatic annotation (unreviewed entries).

Member: UDP-glucose 4-epimerase (EC 5.1.3.2). Genes: BJEO58_02792 (A0A2H1L8H9)
  UDP-alpha-D-glucose = UDP-alpha-D-galactose [RHEA:22168]
